IMP biosynthesis via salvage pathway in Brevibacterium picturae

Class: Purine metabolism. Proteins placed by automatic annotation (unreviewed entries).

Sub-pathway: IMP from hypoxanthine
Step 1 of 1: hypoxanthine phosphoribosyltransferase (EC 2.4.2.8). Genes: SAMN04489751_0737 (A0A1H1MR53)
  IMP + diphosphate = hypoxanthine + 5-phospho-alpha-D-ribose 1-diphosphate [RHEA:17973]
  GMP + diphosphate = guanine + 5-phospho-alpha-D-ribose 1-diphosphate [RHEA:25424]
